Pathway: Glyoxylate and dicarboxylate metabolism - Trypanosoma cruzi
KEGG pathway tcr00630
Organism: Trypanosoma cruzi (Eukaryotes > Protists > Euglenozoa > Kinetoplasts)
The steps and any description are KEGG's general ones. This genome's genes are matched to them by orthology.
Class: Metabolism > Carbohydrate metabolism

Glyoxylate cycle (module M00012, partly present):
1. Acetyl-CoA + Oxaloacetate <=> Citrate. Citrate + CoA <=> Acetyl-CoA + H2O + Oxaloacetate (R00351, EC 2.3.3.1). Catalysed by citrate synthase: 509801.30, 511277.110.
2. Citrate <=> cis-Aconitate. Citrate <=> cis-Aconitate + H2O (R01325, EC 4.2.1.3). Catalysed by aconitate hydratase: 511277.290.
3. cis-Aconitate <=> Isocitrate. Isocitrate <=> cis-Aconitate + H2O (R01900, EC 4.2.1.3). Catalysed by aconitate hydratase: 511277.290.
4. Isocitrate => Glyoxylate. Reaction R00479. No gene is listed for this step.
5. Acetyl-CoA + Glyoxylate => (S)-Malate. Reaction R00472 or R00473 then R10612. No gene is listed for this step.
6. (S)-Malate <=> Oxaloacetate. (S)-Malate + NAD+ <=> Oxaloacetate + NADH + H+ (R00342, EC 1.1.1.37). Catalysed by malate dehydrogenase: 506937.10, 510437.40; malate dehydrogenase: 506195.110, 506503.69, 507883.100, 507883.109, 511293.69.

Further reactions:
- Acetyl-CoA => Acetoacetyl-CoA. 2 Acetyl-CoA <=> CoA + Acetoacetyl-CoA (R00238, EC 2.3.1.9). Catalysed by acetyl-CoA C-acetyltransferase: 511003.60.
- Glycine => L-Serine. 5,10-Methylenetetrahydrofolate + Glycine + H2O <=> Tetrahydrofolate + L-Serine (R00945, EC 2.1.2.1). Catalysed by glycine hydroxymethyltransferase: 509937.150, 510407.90.
- Glycine => Ammonia. Glycine + Tetrahydrofolate + NAD+ <=> 5,10-Methylenetetrahydrofolate + Ammonia + CO2 + NADH + H+ (R01221, EC 1.4.1.27). Catalysed by glycine cleavage system P protein (glycine dehydrogenase): 509163.80, 510911.50; dihydrolipoyl dehydrogenase: 506701.10, 507089.270, 507757.60, 507757.70, 508933.10, 508933.20, 509379.10, 511025.110; glycine cleavage system T protein (aminomethyltransferase): 504017.40, 511231.50; glycine cleavage system H protein: 506885.430, 508457.30.
- L-Glutamate => L-Glutamine. ATP + L-Glutamate + Ammonia <=> ADP + Orthophosphate + L-Glutamine (R00253, EC 6.3.1.2). Catalysed by glutamine synthetase: 503405.10, 508175.370.
- D-Glycerate <=> 2-Hydroxy-3-oxopropanoate. D-Glycerate + NAD+ <=> 2-Hydroxy-3-oxopropanoate + NADH + H+ (R01745, EC 1.1.1.60). Catalysed by 2-hydroxy-3-oxopropionate reductase: 507017.40.
- D-Glycerate <=> 2-Hydroxy-3-oxopropanoate. D-Glycerate + NADP+ <=> 2-Hydroxy-3-oxopropanoate + NADPH + H+ (R01747, EC 1.1.1.60). Catalysed by 2-hydroxy-3-oxopropionate reductase: 507017.40.
- Acetate => Acetyl-CoA. ATP + Acetate + CoA <=> AMP + Diphosphate + Acetyl-CoA (R00235, EC 6.2.1.1). Catalysed by acetyl-CoA synthetase: 504427.110, 509331.30.

Compounds on the reference map, across all species:
Oxygen; CO2; Ammonia; Pyruvate; Acetyl-CoA; L-Glutamate; 2-Oxoglutarate; Hydrogen peroxide; Acetate; Oxaloacetate; Glycine; Succinate; Glyoxylate; Formate; L-Glutamine; L-Serine; Succinyl-CoA; Propanoyl-CoA; Glycerone phosphate; Butanoyl-CoA; (S)-Malate; Citrate; Glycolate; Hydroxypyruvate; 3-Phospho-D-glycerate; Oxalate; D-Glycerate; Glycolaldehyde; Isocitrate; Oxalyl-CoA; Acetoacetyl-CoA; cis-Aconitate; meso-Tartaric acid; 2-Phospho-D-glycerate; (S)-Methylmalonyl-CoA; Formyl-CoA; Crotonoyl-CoA; Pentanoyl-CoA; (R,R)-Tartaric acid; Dihydroxyfumarate; 2-Phosphoglycolate; 4-Hydroxy-2-oxoglutarate; 2-Hydroxy-3-oxopropanoate; D-Ribulose 1,5-bisphosphate; (R)-Methylmalonyl-CoA; Ethylene glycol; Mesaconate; 3-Ethylmalate; 3-Oxalomalate; 3-Propylmalate; Formyl phosphate; 2-Hydroxy-3-oxoadipate; 2-Hydroxy-3-oxosuccinate; trans-2,3-Epoxysuccinate; (R)-3-Hydroxybutanoyl-CoA; L-threo-3-Methylaspartate; L-Malyl-CoA; L-erythro-3-Methylmalyl-CoA; 2-Methylfumaryl-CoA; N-Formylderivatives; (2S)-Ethylmalonyl-CoA; (2S)-Methylsuccinyl-CoA; (2R)-Ethylmalonyl-CoA; D-Ribulose 1-phosphate

Modules complete in this genome:
- Glycine cleavage system (M00621)

Related pathways:
- Glycolysis / Gluconeogenesis; Citrate cycle (TCA cycle); Pentose phosphate pathway; Ascorbate and aldarate metabolism; Fatty acid degradation; Purine metabolism; Alanine, aspartate and glutamate metabolism; Glycine, serine and threonine metabolism; Pyruvate metabolism; Carbon fixation by Calvin cycle; Vitamin B6 metabolism; Nitrogen metabolism
